Pathway: Neuroactive ligand-receptor interaction - Bombus huntii (Hunt bumble bee)
KEGG pathway bhun04080
Organism: Bombus huntii (Hunt bumble bee) (Eukaryotes > Animals > Insects > Hymenoptera)
The steps and any description are KEGG's general ones. This genome's genes are matched to them by orthology.
Class: Environmental Information Processing > Signaling molecules and interaction

[Interactions and regulation (reference wiring, genes placed by orthology)]
* Acetylcholine activates mAChR-B/mAChR-A.
* Dopamine activates Dop1/Dop2R/Dop1R2.
* Calcitonin activates Dh31-R.
* N-Acetylaspartylglutamate activates Nmdar1/Nmdar2/126874403 [GRIN3A].
* 4-Aminobutanoate activates Grd group (Grd, Rdl, Lcch3, 126875081 [GABRA]).
* Acetylcholine activates nAChRa9.
* Serotonin activates 5-HT1 group (5-HT1, 5-HT2A, 5-HT2B, 5-HT7).
* L-Glutamate activates GluRIB group (GluRIB, Nmdar1, Nmdar2, 126867755 [GRIA2], 126874403 [GRIN3A]).
* L-Aspartate activates GluRIB group.
* L-Cysteate activates GluRIB group.
* L-Homocysteic acid activates GluRIB group.
* Bombesin activates 126872516 [BRS3]/126872517 [BRS3].
* Prostaglandin E2 activates 126869636 [PTGER4].
* Porphyrin activates Tspo.
* L-Glutamate/L-Aspartate/L-Cysteate activates mGluR/126872903 [GRM8].
* Adenosine activates 126864646 [ADORA2A].
* 4-Aminobutanoate activates GABA-B-R1/GABA-B-R3/GABA-B-R2.
* Progesterone activates MSBP.
* Progesterone activates MSBP.

[Genes]
* mAChR-B (126865691): muscarinic acetylcholine receptor M4 [K04131]
* mAChR-A (126874180): muscarinic acetylcholine receptor DM1 [K04131]
* Dop1 (126870631): dopamine receptor 1 isoform X1 [K04144]
* Dop2R (126865969): dopamine D2-like receptor isoform X1 [K04145]
* Dop1R2 (126869981): dopamine receptor 2 isoform X1 [K04148]
* 5-HT1 (126872262): 5-hydroxytryptamine receptor-like isoform X1 [K04153]
* 5-HT2A (126865623): 5-hydroxytryptamine receptor 2B [K04157]
* 5-HT2B (126867136): 5-hydroxytryptamine receptor 1A isoform X1 [K04157]
* 5-HT7 (126878330): 5-hydroxytryptamine receptor 1 isoform X1 [K04163]
* 126872516: neuropeptide CCHamide-1 receptor-like isoform X1 [K04170]
* 126872517: neuropeptide CCHamide-2 receptor-like [K04170]
* ETHR (126874938): growth hormone secretagogue receptor type 1 isoform X1 [K04284]
* 126867427: pyrokinin-1 receptor-like isoform X1 [K05052]
* 126868605: neuropeptides capa receptor-like [K05052]
* 126868606: neuropeptides capa receptor-like [K05052]
* 126874115: pyrokinin-1 receptor-like [K05052]
* 126864526: probable G-protein coupled receptor B0563.6 [K05053]
* 126870486: neuropeptide SIFamide receptor-like [K08375]
* CCAP-R (126875479): cardioacceleratory peptide receptor isoform X1 [K08376]
* 126870300: probable G-protein coupled receptor B0563.6 [K04211]
* 126867552: orexin receptor type 2-like isoform X1 [K04239]
* 126866853: tachykinin-like peptides receptor 86C [K04224]
* 126870595: tachykinin-like peptides receptor 99D isoform X1 [K04224]
* 126870286: trypsin-3-like [K01312; EC 3.4.21.4]
* 126870517: trypsin-1-like [K01312; EC 3.4.21.4]
* 126872222: chymotrypsin-2-like isoform X1 [K01312; EC 3.4.21.4]
* 126875149: trypsin-7-like [K01312; EC 3.4.21.4]
* 126878068: chymotrypsin-2-like [K01312; EC 3.4.21.4]
* 126878069: chymotrypsin-2-like [K01312; EC 3.4.21.4]
* 126878242: trypsin-7-like [K01312; EC 3.4.21.4]
* 126878243: trypsin-4-like [K01312; EC 3.4.21.4]
* 126878244: trypsin-2-like [K01312; EC 3.4.21.4]
* 126869636: prostaglandin E2 receptor EP3 subtype isoform X1 [K04261]
* 126864646: adenosine receptor A2b-like [K04266]
* Dh31-R (126863629): calcitonin gene-related peptide type 1 receptor-like isoform X1 [K04577]
* Dh44-R1 (126865321): diuretic hormone receptor-like isoform X1 [K04578]
* 126865428: secretin receptor-like [K04585]
* 126874778: parathyroid hormone/parathyroid hormone-related peptide receptor-like isoform X1 [K04585]
* mGluR (126863943): metabotropic glutamate receptor isoform X1 [K04606]
* 126872903: metabotropic glutamate receptor 8-like isoform X1 [K04610]
* GABA-B-R1 (126865236): gamma-aminobutyric acid type B receptor subunit 1 isoform X1 [K04615]
* GABA-B-R3 (126867747): uncharacterized protein LOC126867747 isoform X1 [K04615]
* GABA-B-R2 (126873840): gamma-aminobutyric acid type B receptor subunit 2 isoform X1 [K04615]
* Nmdar1 (126865087): glutamate [NMDA] receptor subunit 1 isoform X1 [K05208]
* Nmdar2 (126871575): glutamate receptor ionotropic, NMDA 2B isoform X1 [K05210]
* 126874403: uncharacterized protein LOC126874403 isoform X1 [K05213]
* Grd (126874263): gamma-aminobutyric acid receptor alpha-like [K05175]
* 126875081: gamma-aminobutyric acid receptor subunit alpha-6 isoform X1 [K05175]
* Rdl (126871982): gamma-aminobutyric acid receptor subunit beta isoform X1 [K05181]
* Lcch3 (126875083): gamma-aminobutyric acid receptor subunit beta-like isoform X1 [K05181]
* nAChRa9 (126865778): neuronal acetylcholine receptor subunit alpha-3-like [K04804]
* 126867755: uncharacterized protein LOC126867755 isoform X1 [K05198]
* GluRIB (126871665): glutamate receptor 1 isoform X1 [K05199]
* Tspo (126864964): translocator protein [K05770]
* MSBP (126868211): membrane-associated progesterone receptor component 1-like [K17278]
